EMBL GEMs Acidihalobacter prosperus V6: Cysteine Metabolism
Organism: Acidihalobacter prosperus V6
11 reactions and 17 genes.
The model file names no subsystems; reactions are grouped by the subsystem or pathway that their identifiers have in BiGG, VMH, KEGG or MetaCyc, so a group may be only a fragment of its pathway.

1. Alanyl aminopeptidase (cys-gly) (AMPTASECG), EC 3.4.13.18
   Cys-Gly + H2O → L-Cysteine + Glycine  (cytosol)
   Genes: WP_070072296.1 or WP_070072521.1 or WP_070073161.1 or WP_083250992.1

2. Cysteine desulfurase (CYSDSF)
   L-Cysteine → L-Alanine + Sulfur  (cytosol)
   Genes: WP_070072521.1

3. Sulfate adenyltransferase (SADT2), EC 2.7.7.4
   ATP + GTP + H2O + Sulfate → Adenosine 5'-phosphosulfate + GDP + Phosphate + Diphosphate  (cytosol)
   Genes: WP_070073148.1 or (WP_070072283.1 and WP_083250721.1) or (WP_070072833.1 and WP_083250721.1)

4. Adenylyl-sulfate kinase (ADSK), EC 2.7.1.25
   Adenosine 5'-phosphosulfate + ATP → ADP + H+ + 3'-Phosphoadenylyl sulfate  (cytosol)

5. Phosphoadenylyl-sulfate reductase (thioredoxin) (PAPSR), EC 1.8.4.8
   3'-Phosphoadenylyl sulfate + Reduced thioredoxin → 2 H+ + Adenosine 3',5'-bisphosphate + Sulfite + Oxidized thioredoxin  (cytosol)
   Genes: WP_070071744.1 or WP_070071831.1

6. 3',5'-bisphosphate nucleotidase (BPNT), EC 3.1.3.7
   H2O + Adenosine 3',5'-bisphosphate → AMP + Phosphate  (cytosol)
   Genes: WP_070073651.1

7. Phosphoadenylyl-sulfate reductase (glutaredoxin) (PAPSR2), EC 1.8.4.8
   Glutaredoxin (reduced) + 3'-Phosphoadenylyl sulfate → Glutaredoxin (oxidized) + 2 H+ + Adenosine 3',5'-bisphosphate + Sulfite  (cytosol)
   Genes: WP_070071459.1 or WP_070073242.1

8. Serine O-acetyltransferase (SERAT), EC 2.3.1.30
   Acetyl-CoA + L-Serine ⇌ O-Acetyl-L-serine + CoA  (cytosol)
   Genes: WP_070072448.1 or WP_083250866.1

9. Cysteine synthase (CYSS), EC 2.5.1.65
   O-Acetyl-L-serine + Hydrogen sulfide → Acetate + L-Cysteine + H+  (cytosol)
   Genes: WP_038087338.1

10. O-acetyl-L-serine sulfhydrylase (SLCYSS), EC 2.5.1.47
   O-Acetyl-L-serine + Thiosulfate → Acetate + S-Sulfo-L-cysteine  (cytosol)
   Genes: WP_083250668.1

11. S-sulfo-L-cysteine sulfite lyase (SCYSSL)
   2 Reduced glutathione + S-Sulfo-L-cysteine → L-Cysteine + Oxidized glutathione + H+ + Sulfite  (cytosol)